# Caprolactam degradation - Pseudomonas brenneri
KEGG pathway pbre00930
Organism: Pseudomonas brenneri (Prokaryotes > Bacteria > other Gammaproteobacteria > Pseudomonas)
Derived from the reference map by orthology, which does not show that the pathway is active here.
Class: Metabolism > Xenobiotics biodegradation and metabolism

[Reactions]
  epsilon-Caprolactone => 6-Hydroxyhexanoic acid. epsilon-Caprolactone + H2O <=> 6-Hydroxyhexanoic acid (R03751, EC 3.1.1.17). Catalysed by gluconolactonase: QDY63_21300.
  Adipyl-CoA => 5-Carboxy-2-pentenoyl-CoA. Adipyl-CoA + FAD <=> 5-Carboxy-2-pentenoyl-CoA + FADH2 (R06943, EC 1.3.99.-). Catalysed by acyl-CoA dehydrogenase: QDY63_10030.
  5-Carboxy-2-pentenoyl-CoA => (3S)-3-Hydroxyadipyl-CoA. 5-Carboxy-2-pentenoyl-CoA + H2O <=> (3S)-3-Hydroxyadipyl-CoA (R06942, EC 4.2.1.17). Catalysed by enoyl-CoA hydratase: QDY63_15275; 3-hydroxyacyl-CoA dehydrogenase / enoyl-CoA hydratase / 3-hydroxybutyryl-CoA epimerase: QDY63_21380; 3-hydroxyacyl-CoA dehydrogenase / enoyl-CoA hydratase / 3-hydroxybutyryl-CoA epimerase / enoyl-CoA isomerase: fadB (QDY63_20670).
  (3S)-3-Hydroxyadipyl-CoA => 3-Oxoadipyl-CoA. (3S)-3-Hydroxyadipyl-CoA + NAD+ <=> 3-Oxoadipyl-CoA + NADH + H+ (R06941, EC 1.1.1.35). Catalysed by 3-hydroxyacyl-CoA dehydrogenase / enoyl-CoA hydratase / 3-hydroxybutyryl-CoA epimerase: QDY63_21380; 3-hydroxyacyl-CoA dehydrogenase / enoyl-CoA hydratase / 3-hydroxybutyryl-CoA epimerase / enoyl-CoA isomerase: fadB.
  Cyclohexyl isocyanide => N-Cyclohexylformamide. N-Cyclohexylformamide <=> Cyclohexyl isocyanide + H2O (R05771, EC 4.2.1.103). Catalysed by cyclohexyl-isocyanide hydratase: QDY63_19025.
  Cyclohexane => Cyclohexanol. Cyclohexane + Oxygen + NADH + H+ <=> Cyclohexanol + NAD+ + H2O (R06945, EC 1.14.15.3). Catalysed by alkane 1-monooxygenase: QDY63_13420.
